Pathway: Pyrimidine metabolism - Cycloclasticus zancles
KEGG pathway cza00240
Organism: Cycloclasticus zancles (Prokaryotes > Bacteria > other Gammaproteobacteria > Cycloclasticus)
Derived from the reference map by orthology, which does not show that the pathway is active here.
Class: Metabolism > Nucleotide metabolism

Pyrimidine deoxyribonucleotide biosynthesis, UDP => dTTP (module M00938, complete in this genome)
1) UDP => dUDP. dUDP + Thioredoxin disulfide + H2O <=> Thioredoxin + UDP (R02018, EC 1.17.4.1). Catalysed by ribonucleoside-diphosphate reductase alpha chain: nrdA (CYCME_1692), nrdA2 (CYCME_1706); ribonucleoside-diphosphate reductase beta chain: nrdB (CYCME_1693).
2) dUDP <=> dUTP. ATP + dUDP <=> ADP + dUTP (R02331, EC 2.7.4.6). Catalysed by nucleoside-diphosphate kinase: ndk (CYCME_1996).
3) dUTP => dUMP. dUTP + H2O <=> dUMP + Diphosphate (R02100, EC 3.6.1.23). Catalysed by dUTP diphosphatase: CYCME_0528.
4) dUMP => dTMP. dUMP + 5,10-Methylenetetrahydrofolate <=> Dihydrofolate + dTMP (R02101, EC 2.1.1.45). Catalysed by thymidylate synthase: thyA (CYCME_0574).
5) dTMP => dTDP. ATP + dTMP <=> ADP + dTDP (R02094, EC 2.7.4.9). Catalysed by dTMP kinase: tmk (CYCME_1104).
6) dTDP <=> dTTP. ATP + dTDP <=> ADP + dTTP (R02093, EC 2.7.4.6). Catalysed by nucleoside-diphosphate kinase: ndk.

Pyrimidine ribonucleotide biosynthesis, UMP => UDP/UTP,CDP/CTP (module M00052, complete in this genome)
1) UMP <=> UDP. ATP + UMP <=> ADP + UDP (R00158, EC 2.7.4.22). Catalysed by uridylate kinase: pyrH (CYCME_1586).
2) UDP <=> UTP. ATP + UDP <=> ADP + UTP (R00156, EC 2.7.4.6). Catalysed by nucleoside-diphosphate kinase: ndk.
3) UTP => CTP. ATP + UTP + Ammonia <=> ADP + Orthophosphate + CTP (R00571, EC 6.3.4.2). Catalysed by CTP synthase: pyrG (CYCME_1570). Alternatively: ATP + UTP + L-Glutamine + H2O <=> ADP + Orthophosphate + CTP + L-Glutamate (R00573, EC 6.3.4.2). Catalysed by CTP synthase: pyrG.
4) CTP <=> CDP. ATP + CDP <=> ADP + CTP (R00570, EC 2.7.4.6). Catalysed by nucleoside-diphosphate kinase: ndk.

Deoxyribonucleotide biosynthesis, ADP/GDP/CDP/UDP => dATP/dGTP/dCTP/dUTP (module M00053, complete in this genome)
1) ADP => dADP. dADP + Thioredoxin disulfide + H2O <=> Thioredoxin + ADP (R02017, EC 1.17.4.1). Catalysed by ribonucleoside-diphosphate reductase alpha chain: nrdA, nrdA2; ribonucleoside-diphosphate reductase beta chain: nrdB.
2) dADP => dATP. ATP + dADP <=> ADP + dATP (R01137, EC 2.7.4.6). Catalysed by nucleoside-diphosphate kinase: ndk.
3) New starting compound: GDP => dGDP. dGDP + Thioredoxin disulfide + H2O <=> GDP + Thioredoxin (R02019, EC 1.17.4.1). Catalysed by ribonucleoside-diphosphate reductase alpha chain: nrdA, nrdA2; ribonucleoside-diphosphate reductase beta chain: nrdB.
4) dGDP => dGTP. ATP + dGDP <=> ADP + dGTP (R01857, EC 2.7.4.6). Catalysed by nucleoside-diphosphate kinase: ndk.
5) New starting compound: CDP => dCDP. dCDP + Thioredoxin disulfide + H2O <=> Thioredoxin + CDP (R02024, EC 1.17.4.1). Catalysed by ribonucleoside-diphosphate reductase alpha chain: nrdA, nrdA2; ribonucleoside-diphosphate reductase beta chain: nrdB.
6) dCDP <=> dCTP. ATP + dCDP <=> ADP + dCTP (R02326, EC 2.7.4.6). Catalysed by nucleoside-diphosphate kinase: ndk.
7) New starting compound: UDP => dUDP. Reaction R02018 (nrdA, nrdA2, nrdB), as in step 1 of module M00938.
8) dUDP <=> dUTP. Reaction R02331 (ndk), as in step 2 of module M00938.

De novo pyrimidine biosynthesis, glutamine (+ PRPP) => UMP (module M00051, partly present)
1) L-Glutamine => Carbamoyl phosphate. 2 ATP + L-Glutamine + HCO3- + H2O <=> 2 ADP + Orthophosphate + L-Glutamate + Carbamoyl phosphate (R00575, EC 6.3.5.5). Catalysed by carbamoyl-phosphate synthase large subunit: carB (CYCME_1009); carbamoyl-phosphate synthase small subunit: carA (CYCME_1008).
2) Carbamoyl phosphate => N-Carbamoyl-L-aspartate. Carbamoyl phosphate + L-Aspartate <=> Orthophosphate + N-Carbamoyl-L-aspartate (R01397, EC 2.1.3.2). Catalysed by aspartate carbamoyltransferase catalytic subunit: CYCME_0274.
3) N-Carbamoyl-L-aspartate <=> (S)-Dihydroorotate. (S)-Dihydroorotate + H2O <=> N-Carbamoyl-L-aspartate (R01993, EC 3.5.2.3). Catalysed by dihydroorotase: pyrC (CYCME_0275), pyrC2 (CYCME_2379).
4) (S)-Dihydroorotate <=> Orotate. (S)-Dihydroorotate + NAD+ <=> Orotate + H+ + NADH (R01869, EC 1.3.1.14). Catalysed by dihydroorotate dehydrogenase electron transfer subunit: CYCME_0276; dihydroorotate dehydrogenase (NAD+) catalytic subunit: CYCME_0030.
5) Orotate + 5-Phospho-alpha-D-ribose 1-diphosphate <=> Orotidine 5'-phosphate. Orotidine 5'-phosphate + Diphosphate <=> Orotate + 5-Phospho-alpha-D-ribose 1-diphosphate (R01870, EC 2.4.2.10). Catalysed by orotate phosphoribosyltransferase: pyrE (CYCME_0614).
6) Orotidine 5'-phosphate => UMP. Orotidine 5'-phosphate <=> UMP + CO2 (R00965, EC 4.1.1.23). Catalysed by orotidine-5'-phosphate decarboxylase: pyrF (CYCME_1974).

Further reactions
  Uracil => UMP. UMP + Diphosphate <=> Uracil + 5-Phospho-alpha-D-ribose 1-diphosphate (R00966, EC 2.4.2.9). Catalysed by pyrimidine operon attenuation protein / uracil phosphoribosyltransferase: CYCME_0273.
  UMP => Uridine. UMP + H2O <=> Uridine + Orthophosphate (R00963, EC 3.1.3.5). Catalysed by 5'-nucleotidase: surE (CYCME_0939); 5'/3'-nucleotidase: surE2 (CYCME_1562).
  Uridine <=> Uracil. Uridine + Orthophosphate <=> Uracil + alpha-D-Ribose 1-phosphate (R01876, EC 2.4.2.2). Catalysed by purine/pyrimidine-nucleoside phosphorylase: CYCME_1853.
  dUMP => dUDP. ATP + dUMP <=> ADP + dUDP (R02098, EC 2.7.4.9). Catalysed by dTMP kinase: tmk.
  dUMP => Deoxyuridine. dUMP + H2O <=> Deoxyuridine + Orthophosphate (R02102, EC 3.1.3.5). Catalysed by 5'-nucleotidase: surE; 5'/3'-nucleotidase: surE2.
  dTMP => Thymidine. dTMP + H2O <=> Thymidine + Orthophosphate (R01569, EC 3.1.3.5). Catalysed by 5'-nucleotidase: surE; 5'/3'-nucleotidase: surE2.
  Thymidine <=> Thymine + 2-Deoxy-D-ribose 1-phosphate. Thymidine + Orthophosphate <=> Thymine + 2-Deoxy-D-ribose 1-phosphate (R01570, EC 2.4.2.2). Catalysed by purine/pyrimidine-nucleoside phosphorylase: CYCME_1853.
  dTTP => dTMP. dTTP + H2O <=> dTMP + Diphosphate (R11323, EC 3.6.1.9, 3.6.1.-). Catalysed by nucleoside triphosphate diphosphatase: mazG (CYCME_1116); nucleoside triphosphate pyrophosphatase: CYCME_0805.
  UTP => UMP. UTP + H2O <=> UMP + Diphosphate (R00662, EC 3.6.1.9, 3.6.1.-). Catalysed by nucleoside triphosphate diphosphatase: mazG; nucleoside triphosphate pyrophosphatase: CYCME_0805.
  CTP => CMP. CTP + H2O <=> CMP + Diphosphate (R00515, EC 3.6.1.9, 3.6.1.-). Catalysed by nucleoside triphosphate diphosphatase: mazG; nucleoside triphosphate pyrophosphatase: CYCME_0805.
  Cytosine <=> Cytidine. Cytidine + Orthophosphate <=> Cytosine + alpha-D-Ribose 1-phosphate (R02296, EC 2.4.2.2). Catalysed by purine/pyrimidine-nucleoside phosphorylase: CYCME_1853.
  CMP => Cytidine. CMP + H2O <=> Cytidine + Orthophosphate (R00511, EC 3.1.3.5). Catalysed by 5'-nucleotidase: surE; 5'/3'-nucleotidase: surE2.
  CMP <=> CDP. ATP + CMP <=> ADP + CDP (R00512, EC 2.7.4.25). Catalysed by CMP/dCMP kinase: CYCME_1907.
  dCMP => Deoxycytidine. dCMP + H2O <=> Deoxycytidine + Orthophosphate (R01664, EC 3.1.3.5). Catalysed by 5'-nucleotidase: surE; 5'/3'-nucleotidase: surE2.
  dCMP <=> dCDP. ATP + dCMP <=> ADP + dCDP (R01665, EC 2.7.4.25). Catalysed by CMP/dCMP kinase: CYCME_1907.
  2'-Deoxy-5-hydroxymethylcytidine-5'-diphosphate => 2'-Deoxy-5-hydroxymethylcytidine-5'-triphosphate. 2'-Deoxy-5-hydroxymethylcytidine-5'-diphosphate + ATP <=> 2'-Deoxy-5-hydroxymethylcytidine-5'-triphosphate + ADP (R00139, EC 2.7.4.6). Catalysed by nucleoside-diphosphate kinase: ndk.
  dCTP => dUTP. dCTP + H2O <=> dUTP + Ammonia (R02325, EC 3.5.4.13). Catalysed by dCTP deaminase: dcd (CYCME_0166).
  3'-UMP => Uridine. 3'-UMP + H2O <=> Uridine + Orthophosphate (R01877, EC 3.1.3.6). Catalysed by 5'/3'-nucleotidase: surE2.
  3'-CMP => Cytidine. 3'-CMP + H2O <=> Cytidine + Orthophosphate (R02370, EC 3.1.3.6). Catalysed by 5'/3'-nucleotidase: surE2.

Modules complete in this genome
  Pyrimidine ribonucleotide biosynthesis, UMP => UDP/UTP,CDP/CTP (M00052)
  Deoxyribonucleotide biosynthesis, ADP/GDP/CDP/UDP => dATP/dGTP/dCTP/dUTP (M00053)
  Pyrimidine deoxyribonucleotide biosynthesis, UDP => dTTP (M00938)
